Pentose phosphate pathway - Staphylococcus succinus
KEGG pathway ssuc00030
Organism: Staphylococcus succinus (Prokaryotes > Bacteria > Bacilli > Staphylococcus)
Derived from the reference map by orthology, which does not show that the pathway is active here.
Only part of this genome's gene assignments is listed here.
Class: Metabolism > Carbohydrate metabolism

The pentose phosphate pathway is a process of glucose turnover that produces NADPH as reducing equivalents and pentoses as essential parts of nucleotides. There are two different phases in the pathway. One is irreversible oxidative phase in which glucose-6P is converted to ribulose-5P by oxidative decarboxylation, and NADPH is generated. The other is reversible non-oxidative phase in which phosphorylated sugars are interconverted to generate xylulose-5P, ribulose-5P, and ribose-5P. Phosphoribosyl pyrophosphate (PRPP) formed from ribose-5P is an activated compound used in the biosynthesis of histidine and purine/pyrimidine nucleotides. This pathway map also shows the Entner-Doudoroff pathway where 6-P-gluconate is dehydrated and then cleaved into pyruvate and glyceraldehyde-3P.

## Pentose phosphate pathway, oxidative phase, glucose-6P => ribulose-5P (module M00006, complete in this genome)
Step 1: beta-D-Glucose 6-phosphate => D-Glucono-1,5-lactone 6-phosphate. beta-D-Glucose 6-phosphate + NADP+ <=> D-Glucono-1,5-lactone 6-phosphate + NADPH + H+ (R02736, EC 1.1.1.363, 1.1.1.49). Catalysed by glucose-6-phosphate 1-dehydrogenase: zwf (ACSSAF_06965). Alternatively: beta-D-Glucose 6-phosphate + NAD+ <=> D-Glucono-1,5-lactone 6-phosphate + NADH + H+ (R10907, EC 1.1.1.363). Catalysed by glucose-6-phosphate 1-dehydrogenase: zwf.
Step 2: D-Glucono-1,5-lactone 6-phosphate => 6-Phospho-D-gluconate. D-Glucono-1,5-lactone 6-phosphate + H2O <=> 6-Phospho-D-gluconate (R02035, EC 3.1.1.31). Catalysed by 6-phosphogluconolactonase: pglS (ACSSAF_04490).
Step 3: 6-Phospho-D-gluconate => D-Ribulose 5-phosphate. 6-Phospho-D-gluconate + NADP+ <=> D-Ribulose 5-phosphate + CO2 + NADPH + H+ (R01528, EC 1.1.1.44). Catalysed by 6-phosphogluconate dehydrogenase: gndA (ACSSAF_06945). Alternatively: 6-Phospho-D-gluconate + NAD+ <=> D-Ribulose 5-phosphate + CO2 + NADH + H+ (R10221, EC 1.1.1.343). Catalysed by 6-phosphogluconate dehydrogenase: gndA.

## Formaldehyde assimilation, ribulose monophosphate pathway (module M00345, complete in this genome)
Step 1: D-Ribulose 5-phosphate + Formaldehyde <=> D-arabino-Hex-3-ulose 6-phosphate (R05338, EC 4.1.2.43). Catalysed by 3-hexulose-6-phosphate synthase: ACSSAF_13240, hxlA (ACSSAF_13400).
Step 2: D-arabino-Hex-3-ulose 6-phosphate <=> D-Fructose 6-phosphate (R05339, EC 5.3.1.27). Catalysed by 6-phospho-3-hexuloisomerase: hxlB (ACSSAF_11325), hxlB (ACSSAF_13235), hxlB (ACSSAF_13395).
Step 3: D-Fructose 6-phosphate => D-Fructose 1,6-bisphosphate. ATP + D-Fructose 6-phosphate <=> ADP + D-Fructose 1,6-bisphosphate (R00756, EC 2.7.1.11). Catalysed by 6-phosphofructokinase 1: pfkA (ACSSAF_05665).
Step 4: D-Fructose 1,6-bisphosphate <=> D-Glyceraldehyde 3-phosphate. D-Fructose 1,6-bisphosphate <=> Glycerone phosphate + D-Glyceraldehyde 3-phosphate (R01068, EC 4.1.2.13). Catalysed by fructose-bisphosphate aldolase, class II: fdaB (ACSSAF_03910).

## Pentose phosphate pathway, non-oxidative phase, fructose-6P => ribose-5P (module M00007, complete in this genome)
Step 1: D-Fructose 6-phosphate + D-Glyceraldehyde 3-phosphate <=> D-Erythrose 4-phosphate + D-Xylulose 5-phosphate (R01067, EC 2.2.1.1). Catalysed by transketolase: tkt (ACSSAF_07900).
Step 2: D-Erythrose 4-phosphate + D-Fructose 6-phosphate <=> Sedoheptulose 7-phosphate + D-Glyceraldehyde 3-phosphate. Reaction R08575.
Step 3: Sedoheptulose 7-phosphate + D-Glyceraldehyde 3-phosphate <=> D-Ribose 5-phosphate + D-Xylulose 5-phosphate (R01641, EC 2.2.1.1). Catalysed by transketolase: tkt.
Step 4: D-Xylulose 5-phosphate <=> D-Ribulose 5-phosphate. D-Ribulose 5-phosphate <=> D-Xylulose 5-phosphate (R01529, EC 5.1.3.1). Catalysed by ribulose-phosphate 3-epimerase: rpe (ACSSAF_08500).
Step 5: D-Ribulose 5-phosphate <=> D-Ribose 5-phosphate. D-Ribose 5-phosphate <=> D-Ribulose 5-phosphate (R01056, EC 5.3.1.6). Catalysed by ribose 5-phosphate isomerase A: ACSSAF_02935; ribose 5-phosphate isomerase B: rpiB (ACSSAF_02735).

## Further reactions
- D-Gluconic acid => 6-Phospho-D-gluconate. ATP + D-Gluconic acid <=> ADP + 6-Phospho-D-gluconate (R01737, EC 2.7.1.12). Catalysed by gluconokinase: gntK (ACSSAF_02225).
- D-Ribose <=> D-Ribose 5-phosphate. ATP + D-Ribose <=> ADP + D-Ribose 5-phosphate (R01051, EC 2.7.1.15). Catalysed by ribokinase: rbsK (ACSSAF_03830).
- alpha-D-Ribose 1-phosphate <=> D-Ribose 5-phosphate (R01057, EC 5.4.2.7). Catalysed by phosphopentomutase: deoB (ACSSAF_03855).
- beta-D-Glucose <=> D-Glucono-1,5-lactone. beta-D-Glucose + NAD+ <=> D-Glucono-1,5-lactone + NADH + H+ (R01520, EC 1.1.1.47). Catalysed by glucose 1-dehydrogenase: ACSSAF_03330.
- beta-D-Glucose <=> D-Glucono-1,5-lactone. beta-D-Glucose + NADP+ <=> D-Glucono-1,5-lactone + NADPH + H+ (R01521, EC 1.1.1.47). Catalysed by glucose 1-dehydrogenase: ACSSAF_03330.
- 2-Deoxy-D-ribose 1-phosphate <=> 2-Deoxy-D-ribose 5-phosphate (R02749, EC 5.4.2.7). Catalysed by phosphopentomutase: deoB.
- 2-Deoxy-D-ribose 5-phosphate <=> D-Glyceraldehyde 3-phosphate. 2-Deoxy-D-ribose 5-phosphate <=> D-Glyceraldehyde 3-phosphate + Acetaldehyde (R01066, EC 4.1.2.4). Catalysed by deoxyribose-phosphate aldolase: deoC (ACSSAF_03845).
- Deoxyribose <=> 2-Deoxy-D-ribose 5-phosphate. 2-Deoxy-D-ribose 5-phosphate + ADP <=> Deoxyribose + ATP (R02750, EC 2.7.1.15). Catalysed by ribokinase: rbsK.

## Modules complete in this genome
- Formaldehyde assimilation, ribulose monophosphate pathway (M00345)
- Pentose phosphate pathway, oxidative phase, glucose-6P => ribulose-5P (M00006)
- Pentose phosphate pathway, non-oxidative phase, fructose-6P => ribose-5P (M00007)
- Pentose phosphate pathway, archaea, fructose-6P => ribose-5P (M00580)
